Organism: Adonisia turfae CCMR0081. Proteins placed by automatic annotation (unreviewed entries).

Member: glycine hydroxymethyltransferase (EC 2.1.2.1). Genes: glyA (DXZ20_33995, A0A6M0RWF4)
  (6R)-5,10-methylene-5,6,7,8-tetrahydrofolate + glycine + H2O = (6S)-5,6,7,8-tetrahydrofolate + L-serine [RHEA:15481]
Member: methylenetetrahydrofolate reductase (NADH) (EC 1.5.1.54); methylenetetrahydrofolate reductase [NAD(P)H] (EC 1.5.1.20). Genes: DXZ20_19175 (A0A6M0RPP6)
  (6S)-5-methyl-5,6,7,8-tetrahydrofolate + NAD(+) = (6R)-5,10-methylene-5,6,7,8-tetrahydrofolate + NADH + H(+) [RHEA:19821]
Member: methenyltetrahydrofolate cyclohydrolase (EC 3.5.4.9); methylenetetrahydrofolate dehydrogenase (NADP(+)) (EC 1.5.1.5). Genes: folD (DXZ20_31935, A0A6M0RV99)
  (6R)-5,10-methenyltetrahydrofolate + H2O = (6R)-10-formyltetrahydrofolate + H(+) [RHEA:23700]
  (6R)-5,10-methylene-5,6,7,8-tetrahydrofolate + NADP(+) = (6R)-5,10-methenyltetrahydrofolate + NADPH [RHEA:22812]

Pathway: tetrahydrofolate interconversion (one-carbon metabolism) in Adonisia turfae CCMR0081.
